Ubiquinone and other terpenoid-quinone biosynthesis - Radiobacillus deserti
KEGG pathway aqt00130
Organism: Radiobacillus deserti (Prokaryotes > Bacteria > Bacilli > Radiobacillus)
The steps and any description are KEGG's general ones. This genome's genes are matched to them by orthology.
Class: Metabolism > Metabolism of cofactors and vitamins

Menaquinone biosynthesis, chorismate (+ polyprenyl-PP) => menaquinol (module M00116, complete in this genome)
1) Chorismate <=> Isochorismate (R01717, EC 5.4.4.2). Catalysed by menaquinone-specific isochorismate synthase: FN924_12535.
2) Isochorismate => 2-Succinyl-5-enolpyruvyl-6-hydroxy-3-cyclohexene-1-carboxylate. Isochorismate + 2-Oxoglutarate <=> 2-Succinyl-5-enolpyruvyl-6-hydroxy-3-cyclohexene-1-carboxylate + CO2 (R08165, EC 2.2.1.9). Catalysed by 2-succinyl-5-enolpyruvyl-6-hydroxy-3-cyclohexene-1-carboxylate synthase: menD (FN924_12530).
3) 2-Succinyl-5-enolpyruvyl-6-hydroxy-3-cyclohexene-1-carboxylate => (1R,6R)-6-Hydroxy-2-succinylcyclohexa-2,4-diene-1-carboxylate. 2-Succinyl-5-enolpyruvyl-6-hydroxy-3-cyclohexene-1-carboxylate <=> (1R,6R)-6-Hydroxy-2-succinylcyclohexa-2,4-diene-1-carboxylate + Pyruvate (R08166, EC 4.2.99.20). Catalysed by 2-succinyl-6-hydroxy-2,4-cyclohexadiene-1-carboxylate synthase: menH (FN924_12525).
4) (1R,6R)-6-Hydroxy-2-succinylcyclohexa-2,4-diene-1-carboxylate => 2-Succinylbenzoate. 2-Succinylbenzoate + H2O <=> (1R,6R)-6-Hydroxy-2-succinylcyclohexa-2,4-diene-1-carboxylate (R04031, EC 4.2.1.113). Catalysed by o-succinylbenzoate synthase: menC (FN924_16890).
5) 2-Succinylbenzoate => 2-Succinylbenzoyl-CoA. ATP + 2-Succinylbenzoate + CoA <=> AMP + Diphosphate + 2-Succinylbenzoyl-CoA (R04030, EC 6.2.1.26). Catalysed by o-succinylbenzoate---CoA ligase: menE (FN924_12515).
6) 2-Succinylbenzoyl-CoA <=> 1,4-Dihydroxy-2-naphthoyl-CoA. 2-Succinylbenzoyl-CoA <=> 1,4-Dihydroxy-2-naphthoyl-CoA + H2O (R07263, EC 4.1.3.36). Catalysed by naphthoate synthase: menB (FN924_12520).
7) 1,4-Dihydroxy-2-naphthoyl-CoA => 1,4-Dihydroxy-2-naphthoate. 1,4-Dihydroxy-2-naphthoyl-CoA + H2O <=> 1,4-Dihydroxy-2-naphthoate + CoA (R07262, EC 3.1.2.28). Catalysed by 1,4-dihydroxy-2-naphthoyl-CoA hydrolase: FN924_01630.
8) 1,4-Dihydroxy-2-naphthoate + all-trans-Polyprenyl diphosphate => Demethylmenaquinol. all-trans-Polyprenyl diphosphate + 1,4-Dihydroxy-2-naphthoate <=> Demethylmenaquinol + Diphosphate + CO2 (R10757, EC 2.5.1.74). Catalysed by 1,4-dihydroxy-2-naphthoate polyprenyltransferase: FN924_12540.
9) Demethylmenaquinol => Menaquinol. Demethylmenaquinol + S-Adenosyl-L-methionine <=> Menaquinol + S-Adenosyl-L-homocysteine (R09736, EC 2.1.1.163). Catalysed by demethylmenaquinone methyltransferase / 2-methoxy-6-polyprenyl-1,4-benzoquinol methylase: menG (FN924_09870).

Further reactions
- 2-Methoxy-6-all-trans-polyprenyl-1,4-benzoquinol => 5-Methoxy-2-methyl-3-(all-trans-polyprenyl)benzene-1,4-diol. S-Adenosyl-L-methionine + 2-Methoxy-6-all-trans-polyprenyl-1,4-benzoquinol <=> S-Adenosyl-L-homocysteine + 5-Methoxy-2-methyl-3-(all-trans-polyprenyl)benzene-1,4-diol (R09737, EC 2.1.1.201). Catalysed by demethylmenaquinone methyltransferase / 2-methoxy-6-polyprenyl-1,4-benzoquinol methylase: menG.
- Phylloquinone => Phylloquinol. Phylloquinone + NADH + H+ <=> Phylloquinol + NAD+ (R03816, EC 1.6.5.2). Catalysed by NAD(P)H dehydrogenase (quinone): wrbA (FN924_05605); NAD(P)H dehydrogenase (quinone): FN924_11540.
- Menaquinone => Menaquinol. Menaquinone + H+ + NADH <=> Menaquinol + NAD+ (R02964, EC 1.6.5.2). Catalysed by NAD(P)H dehydrogenase (quinone): wrbA; NAD(P)H dehydrogenase (quinone): FN924_11540.
- 2-Polyprenyl-6-methoxy-1,4-benzoquinone + S-Adenosyl-L-methionine <=> 2-Polyprenyl-3-methyl-6-methoxy-1,4-benzoquinone + S-Adenosyl-L-homocysteine (R08774). Catalysed by demethylmenaquinone methyltransferase / 2-methoxy-6-polyprenyl-1,4-benzoquinol methylase: menG.

Modules complete in this genome
- Menaquinone biosynthesis, chorismate (+ polyprenyl-PP) => menaquinol (M00116)
